Adrenergic signaling in cardiomyocytes - Loxodonta africana (African savanna elephant)
KEGG pathway lav04261
Organism: Loxodonta africana (African savanna elephant) (Eukaryotes > Animals > Mammals > Proboscidea)
Derived from the reference map by orthology, which does not show that the pathway is active here.
Class: Organismal Systems > Circulatory system

Cardiac myocytes express at least six subtypes of adrenergic receptor (AR) which include three subtypes of beta-AR (beta-1, beta-2, beta-3) and three subtypes of the alpha-1-AR (alpha-1A, alpha-1B, and alpha-1C). In the human heart the beta-1-AR is the pre- dominate receptor. Acute sympathetic stimulation of cardiac beta-1-ARs induces positive inotropic and chronotropic effects, the most effective mechanism to acutely increase output of the heart, by coupling to Gs, formation of cAMP by adenylyl cyclase (AC), and PKA- dependent phosphorylation of various target proteins (e.g., ryanodine receptor [RyR]; phospholamban [PLB], troponin I [TnI], and the L-type Ca2+ channel [LTCC]). Chronic beta-1-AR stimulation is detrimental and induces cardiomyocyte hypertrophy and apoptosis. beta-2-AR coupled to Gs exerts a proapoptotic action as well as beta-1-AR, while beta-2-AR coupled to Gi exerts an antiapoptotic action.

Interactions and regulation (reference wiring, genes placed by orthology):
- Key: -> activation, -| inhibition, => induced expression, =| repressed expression, --- binding, -+- dissociation, ..> indirect effect, -/- lost interaction, ... state change.
- L-Noradrenaline -> ADRB1; ADRB2
- ADRB1 -> 100655206 [GNAS]/100669226 [GNAS]
- 100655206 [GNAS]/100669226 [GNAS] -> ADCY1 group (ADCY1, ADCY2, ADCY3, ADCY4, ADCY5, ADCY6, ADCY7, ADCY8, ADCY9)
- ADCY1 group -> RAPGEF3/RAPGEF4
- RAPGEF3/RAPGEF4 -> MAPK14/MAPK13/MAPK12
- ADRB2 -> 100655206 [GNAS]/100669226 [GNAS]; GNAI1/GNAI2/GNAI3
- GNAI1/GNAI2/GNAI3 -> MAPK3/MAPK1; PIK3CG/PIK3R5/PIK3R6
- PIK3CG/PIK3R5/PIK3R6 -> AKT2/AKT3/AKT1
- L-Adrenaline -> ADRB1; ADRB2
- Isoproterenol -> ADRB1; ADRB2
- KCNK2 --- POPDC1/POPDC2/POPDC3
- 3',5'-Cyclic AMP -> PRKACB/PRKACA; POPDC1/POPDC2/POPDC3
- PRKACB/PRKACA -> ATP1A3 group (ATP1A3, ATP1A2, ATP1A1, ATP1B3, ATP1B4, ATP1B1, ATP1B2, FXYD2, 100667801 [ATP1A]); SLC9A1; KCNQ1/KCNE1; ATP2B4 group (ATP2B4, ATP2B1, ATP2B3, ATP2B2); SLC8A3/SLC8A1/SLC8A2; SCN7A/SCN1B/SCN4B; CACNA1D group (CACNA1D, CACNA1F, CACNA1S, CACNB1, CACNB2, CACNB3, CACNB4, CACNA2D1, CACNA2D2, CACNA2D3, CACNA2D4, CACNG1, CACNG3, CACNG4, CACNG5, CACNG6, CACNG7, CACNG8); 100676989 [RYR2]; PLN; PPP1R1A; CREB1 group (CREB1, ATF2, ATF4, CREB3L1, CREB3L4, CREB3L2, CREB3L3, CREB3, CREB5, ATF6B) (phosphorylation)
- PLN --- ATP2A1/ATP2A3/ATP2A2
- PPP1R1A -| PPP1CB/PPP1CA/PPP1CC
- PPP1CB/PPP1CA/PPP1CC -> PLN (dephosphorylation)
- PPP2CA group (PPP2CA, PPP2CB, PPP2R1A, PPP2R1B, PPP2R2D, PPP2R2A, PPP2R2B, PPP2R3A, PPP2R3C, PPP2R5D, PPP2R5E, PPP2R5C, PPP2R5B, PPP2R5A, 100663566 [PPP2R3]) -| CACNA1D group; 100676989 [RYR2] (dephosphorylation)
- Calcium cation -> CALM1 group (CALM1, CALM2, CALM3, CALML4, CALML3, 100658208 [CALM]); 100676989 [RYR2]
- CALM1 group -> CAMK2A group (CAMK2A, CAMK2G, CAMK2D, CAMK2B)
- CAMK2A group -> SCN7A/SCN1B/SCN4B; CACNA1D group; 100676989 [RYR2] (phosphorylation)
- PPP1CB/PPP1CA/PPP1CC -| CACNA1D group; 100676989 [RYR2] (dephosphorylation)
- Calcium cation --- TNNC1
- TNNC1 --- TNNT2
- TNNT2 -+- ACTC1
- ACTC1 --- MYH6 group (MYH6, MYH7, MYL3, MYL4)
- PPP2CA group -| PPP1R1A (dephosphorylation)
- CREM -| BCL2; CREB1 group
- L-Noradrenaline -> ADRA1A/ADRA1B
- ADRA1A/ADRA1B -> GNAQ
- GNAQ -> PLCB4 group (PLCB4, PLCB1, PLCB2, PLCB3)
- PLCB4 group -> Diacylglycerol; D-myo-Inositol 1,4,5-trisphosphate
- Diacylglycerol -> PRKCA
- PRKCA -> PPP1R1A (phosphorylation)
- PRKCA -> MAPK3/MAPK1
- MAPK3/MAPK1 -> RPS6KA5
- RPS6KA5 -> CREB1 group (phosphorylation)
- L-Adrenaline -> ADRA1A/ADRA1B
- AGT -> AGTR1/AGTR2
- AGTR1/AGTR2 -> GNAQ
- TPM1 group (TPM1, TPM2, TPM3, TPM4) --- ACTC1
- Calcium cation -> PRKCA

Genes:
- ADRB1 (100654973): LOW QUALITY PROTEIN: beta-1 adrenergic receptor [K04141]
- ADRB2 (100664615): beta-2 adrenergic receptor [K04142]
- 100655206: guanine nucleotide-binding protein G(s) subunit alpha isoform X1 [K04632]
- 100669226: neuroendocrine secretory protein 55-like [K04632]
- ADCY1 (100671072): adenylate cyclase type 1 [K08041; EC 4.6.1.1]
- ADCY2 (100673570): LOW QUALITY PROTEIN: adenylate cyclase type 2 [K08042; EC 4.6.1.1]
- ADCY3 (100674724): adenylate cyclase type 3 [K08043; EC 4.6.1.1]
- ADCY4 (100675525): adenylate cyclase type 4 [K08044; EC 4.6.1.1]
- ADCY5 (100670244): LOW QUALITY PROTEIN: adenylate cyclase type 5 [K08045; EC 4.6.1.1]
- ADCY6 (100653532): adenylate cyclase type 6 isoform X1 [K08046; EC 4.6.1.1]
- ADCY7 (100653771): adenylate cyclase type 7 isoform X1 [K08047; EC 4.6.1.1]
- ADCY8 (100661616): adenylate cyclase type 8 [K08048; EC 4.6.1.1]
- ADCY9 (100663448): LOW QUALITY PROTEIN: adenylate cyclase type 9 [K08049; EC 4.6.1.1]
- POPDC1 (100669239): blood vessel epicardial substance [K21108]
- POPDC2 (100660296): popeye domain-containing protein 2 [K26206]
- POPDC3 (100661393): popeye domain-containing protein 3 [K26207]
- KCNK2 (100654542): potassium channel subfamily K member 2 isoform X1 [K04913]
- PRKACB (100656966): cAMP-dependent protein kinase catalytic subunit beta isoform X1 [K04345; EC 2.7.11.11]
- PRKACA (100674245): cAMP-dependent protein kinase catalytic subunit alpha [K04345; EC 2.7.11.11]
- ATP1A3 (100668326): LOW QUALITY PROTEIN: sodium/potassium-transporting ATPase subunit alpha-3 [K01539; EC 7.2.2.13]
- 100667801: sodium/potassium-transporting ATPase subunit alpha-4 [K01539; EC 7.2.2.13]
- ATP1A2 (100674070): sodium/potassium-transporting ATPase subunit alpha-2 [K01539; EC 7.2.2.13]
- ATP1A1 (100661428): sodium/potassium-transporting ATPase subunit alpha-1 [K01539; EC 7.2.2.13]
- ATP1B3 (100655666): sodium/potassium-transporting ATPase subunit beta-3 [K01540]
- ATP1B4 (100660792): protein ATP1B4 isoform X2 [K01540]
- ATP1B1 (100676526): sodium/potassium-transporting ATPase subunit beta-1 [K01540]
- ATP1B2 (100668753): sodium/potassium-transporting ATPase subunit beta-2 [K01540]
- FXYD2 (111752838): sodium/potassium-transporting ATPase subunit gamma [K01538]
- SLC9A1 (104846349): sodium/hydrogen exchanger 1 [K05742]
- KCNQ1 (100666129): LOW QUALITY PROTEIN: potassium voltage-gated channel subfamily KQT member 1 [K04926]
- KCNE1 (100666451): potassium voltage-gated channel subfamily E member 1 [K04894]
- ATP2B4 (100656297): plasma membrane calcium-transporting ATPase 4 isoform X1 [K05850; EC 7.2.2.10]
- ATP2B1 (100656553): plasma membrane calcium-transporting ATPase 1 isoform X1 [K05850; EC 7.2.2.10]
- ATP2B3 (100656362): plasma membrane calcium-transporting ATPase 3 [K05850; EC 7.2.2.10]
- ATP2B2 (100655542): plasma membrane calcium-transporting ATPase 2 [K05850; EC 7.2.2.10]
- SLC8A3 (100666349): sodium/calcium exchanger 3 [K05849]
- SLC8A1 (100658790): sodium/calcium exchanger 1 isoform X2 [K05849]
- SLC8A2 (100661888): sodium/calcium exchanger 2 [K05849]
- SCN7A (100672206): sodium channel protein type 7 subunit alpha [K04839]
- SCN1B (100674190): LOW QUALITY PROTEIN: sodium channel subunit beta-1 [K04845]
- SCN4B (100658893): sodium channel subunit beta-4 isoform X2 [K04848]
- CACNA1D (100659992): LOW QUALITY PROTEIN: voltage-dependent L-type calcium channel subunit alpha-1D [K04851]
- CACNA1F (100674649): LOW QUALITY PROTEIN: voltage-dependent L-type calcium channel subunit alpha-1F [K04853]
- CACNA1S (100673089): LOW QUALITY PROTEIN: voltage-dependent L-type calcium channel subunit alpha-1S [K04857]
- CACNB1 (104846285): voltage-dependent L-type calcium channel subunit beta-1 isoform X1 [K04862]
- CACNB2 (100673091): voltage-dependent L-type calcium channel subunit beta-2 [K04863]
- CACNB3 (100653996): voltage-dependent L-type calcium channel subunit beta-3 isoform X4 [K04864]
- CACNB4 (100656938): voltage-dependent L-type calcium channel subunit beta-4 [K04865]
- CACNA2D1 (100676022): voltage-dependent calcium channel subunit alpha-2/delta-1 [K04858]
- CACNA2D2 (100667110): voltage-dependent calcium channel subunit alpha-2/delta-2 [K04859]
- CACNA2D3 (100659138): LOW QUALITY PROTEIN: voltage-dependent calcium channel subunit alpha-2/delta-3 [K04860]
- CACNA2D4 (100663604): voltage-dependent calcium channel subunit alpha-2/delta-4 [K04861]
- CACNG1 (100666105): voltage-dependent calcium channel gamma-1 subunit [K04866]
- CACNG3 (100672366): voltage-dependent calcium channel gamma-3 subunit [K04868]
- CACNG4 (100664775): voltage-dependent calcium channel gamma-4 subunit [K04869]
- CACNG5 (100665821): voltage-dependent calcium channel gamma-5 subunit isoform X2 [K04870]
- CACNG6 (111749631): voltage-dependent calcium channel gamma-6 subunit [K04871]
- CACNG7 (100672020): voltage-dependent calcium channel gamma-7 subunit [K04872]
- CACNG8 (100660460): voltage-dependent calcium channel gamma-8 subunit [K04873]
- CALM1 (100663507): calmodulin-1 [K02183]
- CALM2 (100664679): calmodulin-2 [K02183]
- CALM3 (100657612): calmodulin [K02183]
- CALML4 (100669885): calmodulin-like protein 4 isoform X1 [K02183]
- CALML3 (100658962): calmodulin-like protein 3 [K02183]
- 100658208: calmodulin [K02183]
- CAMK2A (104846071): calcium/calmodulin-dependent protein kinase type II subunit alpha [K04515; EC 2.7.11.17]
- CAMK2G (100653927): calcium/calmodulin-dependent protein kinase type II subunit gamma isoform X1 [K04515; EC 2.7.11.17]
- CAMK2D (100663321): calcium/calmodulin-dependent protein kinase type II subunit delta isoform X2 [K04515; EC 2.7.11.17]
- CAMK2B (100658516): calcium/calmodulin-dependent protein kinase type II subunit beta [K04515; EC 2.7.11.17]
- 100676989: ryanodine receptor 2 [K04962]
- PPP2CA (100664132): serine/threonine-protein phosphatase 2A catalytic subunit alpha isoform [K04382; EC 3.1.3.16]
- PPP2CB (100676230): serine/threonine-protein phosphatase 2A catalytic subunit beta isoform [K04382; EC 3.1.3.16]
- PPP2R1A (100654486): serine/threonine-protein phosphatase 2A 65 kDa regulatory subunit A alpha isoform [K03456]
- PPP2R1B (100663532): serine/threonine-protein phosphatase 2A 65 kDa regulatory subunit A beta isoform isoform X1 [K03456]
- PPP2R2D (100666680): serine/threonine-protein phosphatase 2A 55 kDa regulatory subunit B delta isoform isoform X2 [K04354]
- PPP2R2A (100668825): serine/threonine-protein phosphatase 2A 55 kDa regulatory subunit B alpha isoform isoform X2 [K04354]
- PPP2R2B (100666413): LOW QUALITY PROTEIN: serine/threonine-protein phosphatase 2A 55 kDa regulatory subunit B beta isoform [K04354]
- PPP2R3A (100668487): LOW QUALITY PROTEIN: serine/threonine-protein phosphatase 2A regulatory subunit B'' subunit alpha [K11583]
- 100663566: serine/threonine-protein phosphatase 2A regulatory subunit B'' subunit beta [K11583]
- PPP2R3C (100670795): serine/threonine-protein phosphatase 2A regulatory subunit B'' subunit gamma isoform X1 [K11583]
- PPP2R5D (100659955): serine/threonine-protein phosphatase 2A 56 kDa regulatory subunit delta isoform [K11584]
- PPP2R5E (100675562): serine/threonine-protein phosphatase 2A 56 kDa regulatory subunit epsilon isoform isoform X1 [K11584]
- PPP2R5C (100676500): LOW QUALITY PROTEIN: serine/threonine-protein phosphatase 2A 56 kDa regulatory subunit gamma isoform [K11584]
- PPP2R5B (100660424): serine/threonine-protein phosphatase 2A 56 kDa regulatory subunit beta isoform [K11584]
- PPP2R5A (100659875): serine/threonine-protein phosphatase 2A 56 kDa regulatory subunit alpha isoform [K11584]
- PPP1CB (100660199): serine/threonine-protein phosphatase PP1-beta catalytic subunit [K06269; EC 3.1.3.16]
- PPP1CA (100673814): LOW QUALITY PROTEIN: serine/threonine-protein phosphatase PP1-alpha catalytic subunit [K06269; EC 3.1.3.16]
- PPP1CC (100671604): serine/threonine-protein phosphatase PP1-gamma catalytic subunit [K06269; EC 3.1.3.16]
- TNNC1 (100660968): troponin C, slow skeletal and cardiac muscles isoform X1 [K05865]
- TNNT2 (100670991): troponin T, cardiac muscle [K12045]
- TPM1 (100666675): tropomyosin alpha-1 chain isoform X5 [K10373]
- TPM2 (100653632): tropomyosin beta chain isoform X3 [K10374]
- TPM3 (100674827): tropomyosin alpha-3 chain isoform X1 [K09290]
- TPM4 (100671189): tropomyosin alpha-4 chain [K10375]
- ACTC1 (100658146): actin, alpha cardiac muscle 1 [K12314]
- MYH6 (100670087): myosin-6 isoform X1 [K17751]
- MYH7 (100670377): LOW QUALITY PROTEIN: myosin-7 [K17751]
- MYL3 (100656780): myosin light chain 3 [K12749]
- MYL4 (100665527): myosin light chain 4 [K12750]
- PLN (100665933): cardiac phospholamban [K05852]
- ATP2A1 (100676453): sarcoplasmic/endoplasmic reticulum calcium ATPase 1 isoform X2 [K05853; EC 7.2.2.10]
- ATP2A3 (100671775): sarcoplasmic/endoplasmic reticulum calcium ATPase 3 isoform X6 [K05853; EC 7.2.2.10]
- ATP2A2 (100670753): sarcoplasmic/endoplasmic reticulum calcium ATPase 2 [K05853; EC 7.2.2.10]
- AGT (100670141): LOW QUALITY PROTEIN: angiotensinogen [K09821]
- AGTR1 (100659079): type-1 angiotensin II receptor [K04166]
- AGTR2 (100666379): type-2 angiotensin II receptor [K04167]
- ADRA1A (100668259): alpha-1A adrenergic receptor [K04135]
- ADRA1B (100675999): alpha-1B adrenergic receptor [K04136]
- GNAQ (100656672): guanine nucleotide-binding protein G(q) subunit alpha isoform X1 [K04634]
- PLCB4 (100670617): 1-phosphatidylinositol 4,5-bisphosphate phosphodiesterase beta-4 isoform X3 [K05858; EC 3.1.4.11]
- PLCB1 (100672435): LOW QUALITY PROTEIN: 1-phosphatidylinositol 4,5-bisphosphate phosphodiesterase beta-1 [K05858; EC 3.1.4.11]
- PLCB2 (100668575): LOW QUALITY PROTEIN: 1-phosphatidylinositol 4,5-bisphosphate phosphodiesterase beta-2 [K05858; EC 3.1.4.11]
- PLCB3 (100663829): 1-phosphatidylinositol 4,5-bisphosphate phosphodiesterase beta-3 isoform X1 [K05858; EC 3.1.4.11]
- PRKCA (100665537): protein kinase C alpha type isoform X1 [K02677; EC 2.7.11.13]
- PPP1R1A (100665944): protein phosphatase 1 regulatory subunit 1A [K08050]
- MAPK3 (100658240): mitogen-activated protein kinase 3 [K04371; EC 2.7.11.24]
- MAPK1 (100665157): mitogen-activated protein kinase 1 [K04371; EC 2.7.11.24]
- RPS6KA5 (100664075): ribosomal protein S6 kinase alpha-5 isoform X1 [K04445; EC 2.7.11.1]
- CREB1 (100675162): cyclic AMP-responsive element-binding protein 1 isoform X1 [K05870]
- ATF2 (100657989): cyclic AMP-dependent transcription factor ATF-2 isoform X1 [K04450]
- ATF4 (100662521): cyclic AMP-dependent transcription factor ATF-4 isoform X2 [K04374]
- CREB3L1 (100653565): cyclic AMP-responsive element-binding protein 3-like protein 1 [K09048]
- CREB3L4 (100673694): cyclic AMP-responsive element-binding protein 3-like protein 4 [K09048]
- CREB3L2 (100666211): cyclic AMP-responsive element-binding protein 3-like protein 2 [K09048]
- CREB3L3 (100670574): cyclic AMP-responsive element-binding protein 3-like protein 3 [K09048]
- CREB3 (100677344): cyclic AMP-responsive element-binding protein 3 isoform X1 [K09048]
- CREB5 (100675079): cyclic AMP-responsive element-binding protein 5 isoform X1 [K09047]
- ATF6B (100666885): cyclic AMP-dependent transcription factor ATF-6 beta isoform X2 [K09049]
- CREM (100661010): cAMP-responsive element modulator isoform X14 [K09052]
- BCL2 (100675268): apoptosis regulator Bcl-2 [K02161]
- RAPGEF3 (100655802): LOW QUALITY PROTEIN: rap guanine nucleotide exchange factor 3 [K08014]
- RAPGEF4 (100660747): rap guanine nucleotide exchange factor 4 [K04351]
- MAPK14 (100673331): mitogen-activated protein kinase 14 isoform X1 [K04441; EC 2.7.11.24]
- MAPK13 (100656926): mitogen-activated protein kinase 13 [K04441; EC 2.7.11.24]
- MAPK12 (100661039): mitogen-activated protein kinase 12 isoform X1 [K04441; EC 2.7.11.24]
- GNAI1 (100666344): guanine nucleotide-binding protein G(i) subunit alpha-1 [K04630]
- GNAI2 (100670234): guanine nucleotide-binding protein G(i) subunit alpha-2 [K04630]
- GNAI3 (100667957): LOW QUALITY PROTEIN: guanine nucleotide-binding protein G(k) subunit alpha [K04630]
- PIK3CG (100673566): phosphatidylinositol 4,5-bisphosphate 3-kinase catalytic subunit gamma isoform [K21289; EC 2.7.1.153]
- PIK3R5 (100670067): phosphoinositide 3-kinase regulatory subunit 5 isoform X1 [K21290]
- PIK3R6 (100674744): phosphoinositide 3-kinase regulatory subunit 6 isoform X1 [K21290]
- AKT2 (100663184): RAC-beta serine/threonine-protein kinase isoform X1 [K04456; EC 2.7.11.1]
- AKT3 (100657536): RAC-gamma serine/threonine-protein kinase isoform X2 [K04456; EC 2.7.11.1]
- AKT1 (100660187): RAC-alpha serine/threonine-protein kinase [K04456; EC 2.7.11.1]

Compounds on the reference map, across all species:
Calcium cation; H+; Diacylglycerol; Potassium cation; L-Noradrenaline; 3',5'-Cyclic AMP; L-Adrenaline; D-myo-Inositol 1,4,5-trisphosphate; Sodium cation; Isoproterenol

Related pathways:
- Calcium signaling pathway; PI3K-Akt signaling pathway; Cardiac muscle contraction
